Purine biosynthesis in Nitratiruptor SB155-2

Genome GCF_000010325.1 (Campylobacterota); 17 of 20 orthologous groups present.

- PurF, Glutamine phosphoribosylpyrophosphate amidotransferase (COG0034; EC 2.4.2.14): NIS_RS08240 (WP_012082917.1, 446 aa)
- PurD, Phosphoribosylamine-glycine ligase (COG0151; EC 6.3.4.13): NIS_RS07190 (WP_012082708.1, 427 aa)
- PurN, Folate-dependent phosphoribosylglycinamide formyltransferase (COG0299; EC 2.1.2.2): NIS_RS00920 (WP_012081548.1, 190 aa)
- PurT, Formate-dependent phosphoribosylglycinamide formyltransferase (COG0027; EC 2.1.2.-): NIS_RS00705 (WP_011979671.1, 388 aa)
- PurU, Formyltetrahydrofolate hydrolase (COG0788; EC 3.5.1.10): NIS_RS03995 (WP_012082106.1, 278 aa)
- PurL1, Phosphoribosylformylglycinamidine (FGAM) synthase, synthetase domain (COG0046; EC 6.3.5.3): NIS_RS04855 (WP_012082270.1, 735 aa)
- PurL2, Phosphoribosylformylglycinamidine (FGAM) synthase, glutamine amidotransferase domain (COG0047; EC 6.3.5.3): NIS_RS04740 (WP_012082247.1, 223 aa)
- PurS, Phosphoribosylformylglycinamidine (FGAM) synthase, PurS subunit (COG1828; EC 6.3.5.3): NIS_RS04745 (WP_012082248.1, 81 aa)
- PurM, Phosphoribosylaminoimidazole (AIR) synthetase (COG0150; EC 6.3.3.1): NIS_RS00515 (WP_011979642.1, 330 aa)
- PurE, Phosphoribosylcarboxyaminoimidazole (NCAIR) mutase (COG0041; EC 5.4.99.18): NIS_RS08075 (WP_012082884.1, 169 aa)
- PurC, Phosphoribosylaminoimidazole-succinocarboxamide (SAICAR) synthase (COG0152; EC 6.3.2.6): NIS_RS04750 (WP_012082249.1, 239 aa)
- PurB, Adenylosuccinate lyase (COG0015; EC 4.3.2.2): NIS_RS00285 (WP_011979597.1, 445 aa)
- PurH, Phosphoribosylaminoimidazolecarboxamide formyltransferase (AICAR transformylase) (COG0138; EC 2.1.2.3): NIS_RS05125 (WP_012082321.1, 506 aa)
- PurA, Adenylosuccinate synthase (COG0104; EC 6.3.4.4): NIS_RS08645 (WP_012082994.1, 416 aa)
- GuaB, IMP dehydrogenase/GMP reductase (COG0516; EC 1.1.1.205): NIS_RS06850 (WP_012082651.1, 481 aa)
- GuaA1, GMP synthase, glutamine amidotransferase domain (COG0518; EC 6.3.5.2): NIS_RS07200 (WP_012082710.1, 516 aa)
- GuaA2, GMP synthase, PP-ATPase domain/subunit (COG0519; EC 6.3.5.2): NIS_RS07200 (WP_012082710.1, 516 aa)
Not found in this genome: PurK (COG0026), PurP (COG1759), PurO (COG3363)
